Organism: Micromonospora pattaloongensis. Proteins placed by automatic annotation (unreviewed entries).

Member: D-glycero-beta-D-manno-heptose 1-phosphate adenylyltransferase (EC 2.7.7.70). Genes: SAMN05444365_11292 (A0A1H3SMF4)
  D-glycero-beta-D-manno-heptose 1-phosphate + ATP + H(+) = ADP-D-glycero-beta-D-manno-heptose + diphosphate [RHEA:27465]

Pathway: LPS core biosynthesis (bacterial outer membrane biogenesis) in Micromonospora pattaloongensis.
